A KEGG organism pathway
Organism: Kyrpidia spormannii (Prokaryotes > Bacteria > Bacilli > Kyrpidia)
The steps and any description are KEGG's general ones. This genome's genes are matched to them by orthology.

[Reactions]
* Propanoyl-CoA <=> Propenoyl-CoA. Electron-transferring flavoprotein + Propanoyl-CoA <=> Reduced electron-transferring flavoprotein + Propenoyl-CoA (R04432, EC 1.3.8.1). Catalysed by butyryl-CoA dehydrogenase: CVV65_16210.
* 3-Oxopropanoate => Acetyl-CoA. 3-Oxopropanoate + CoA + NAD+ <=> Acetyl-CoA + CO2 + NADH + H+ (R00705, EC 1.2.1.18, 1.2.1.27). Catalysed by malonate-semialdehyde dehydrogenase (acetylating) / methylmalonate-semialdehyde dehydrogenase: mmsA (CVV65_15290).
* 3-Oxopropanoate => Acetyl-CoA. 3-Oxopropanoate + CoA + NADP+ <=> Acetyl-CoA + CO2 + NADPH + H+ (R00706, EC 1.2.1.18). Catalysed by malonate-semialdehyde dehydrogenase (acetylating) / methylmalonate-semialdehyde dehydrogenase: mmsA.
* Propanoyl-CoA => (S)-Methylmalonyl-CoA. ATP + Propanoyl-CoA + HCO3- <=> ADP + Orthophosphate + (S)-Methylmalonyl-CoA (R01859, EC 6.4.1.3). Catalysed by propionyl-CoA carboxylase beta subunit: CVV65_09695.
* (R)-Methylmalonyl-CoA <=> Succinyl-CoA (R00833, EC 5.4.99.2). Catalysed by methylmalonyl-CoA mutase, N-terminal domain: CVV65_09705; methylmalonyl-CoA mutase, C-terminal domain: mce (CVV65_09700).
* Oxaloacetate + Propanoyl-CoA <=> 2-Methylcitrate. 2-Methylcitrate + CoA <=> Propanoyl-CoA + Oxaloacetate + H2O (R00931, EC 2.3.3.5). Catalysed by 2-methylcitrate synthase: CVV65_11825.
* (Z)-But-2-ene-1,2,3-tricarboxylate <=> (2S,3R)-3-Hydroxybutane-1,2,3-tricarboxylate. (2S,3R)-3-Hydroxybutane-1,2,3-tricarboxylate <=> (Z)-But-2-ene-1,2,3-tricarboxylate + H2O (R04425, EC 4.2.1.99). Catalysed by aconitate hydratase A / 2-methylisocitrate dehydratase: acnA (CVV65_12615).
* (2S,3R)-3-Hydroxybutane-1,2,3-tricarboxylate <=> Succinate. (2S,3R)-3-Hydroxybutane-1,2,3-tricarboxylate <=> Pyruvate + Succinate (R00409, EC 4.1.3.30). Catalysed by isocitrate/methylisocitrate lyase: CVV65_11120.
* Propanoyl-CoA <=> Propionyladenylate. Propionyladenylate + CoA <=> AMP + Propanoyl-CoA (R00926, EC 6.2.1.1). Catalysed by acetyl-CoA synthetase: CVV65_02875, CVV65_04385, acs (CVV65_04600), acs (CVV65_05350), CVV65_05925, CVV65_07700, CVV65_12335, CVV65_14970.
* Propionyladenylate <=> Propanoate. ATP + Propanoate <=> Diphosphate + Propionyladenylate (R01354, EC 6.2.1.1). Catalysed by acetyl-CoA synthetase: CVV65_02875, CVV65_04385, acs, CVV65_05925, CVV65_07700, CVV65_12335, CVV65_14970.
* Thiamin diphosphate + 2-Oxobutanoate => 2-(alpha-Hydroxypropyl)thiamine diphosphate. 2-Oxobutanoate + Thiamin diphosphate <=> 2-(alpha-Hydroxypropyl)thiamine diphosphate + CO2 (R10996, EC 1.2.4.4). Catalysed by 2-oxoisovalerate dehydrogenase E1 component subunit alpha: CVV65_09730; 2-oxoisovalerate dehydrogenase E1 component subunit beta: CVV65_09725.
* 2-(alpha-Hydroxypropyl)thiamine diphosphate + Enzyme N6-(lipoyl)lysine <=> Enzyme N6-(S-propyldihydrolipoyl)lysine + Thiamin diphosphate (R10997, EC 1.2.4.4). Catalysed by 2-oxoisovalerate dehydrogenase E1 component subunit alpha: CVV65_09730; 2-oxoisovalerate dehydrogenase E1 component subunit beta: CVV65_09725.
* Enzyme N6-(S-propyldihydrolipoyl)lysine => Enzyme N6-(dihydrolipoyl)lysine + Propanoyl-CoA. Propanoyl-CoA + Enzyme N6-(dihydrolipoyl)lysine <=> CoA + Enzyme N6-(S-propyldihydrolipoyl)lysine (R10998, EC 2.3.1.168). Catalysed by 2-oxoisovalerate dehydrogenase E2 component (dihydrolipoyl transacylase): CVV65_09720.
* Enzyme N6-(dihydrolipoyl)lysine => Enzyme N6-(lipoyl)lysine. Enzyme N6-(dihydrolipoyl)lysine + NAD+ <=> Enzyme N6-(lipoyl)lysine + NADH + H+ (R07618, EC 1.8.1.4). Catalysed by dihydrolipoyl dehydrogenase: lpdA (CVV65_03070).
* Propenoyl-CoA => Propanoyl-CoA. Propanoyl-CoA + NADP+ <=> Propenoyl-CoA + NADPH + H+ (R00919, EC 1.3.1.-). Catalysed by acrylyl-CoA reductase (NADPH): CVV65_15595.
* beta-Alanine <=> 3-Oxopropanoate. beta-Alanine + 2-Oxoglutarate <=> 3-Oxopropanoate + L-Glutamate (R00908, EC 2.6.1.19). Catalysed by 4-aminobutyrate aminotransferase: CVV65_10100; 4-aminobutyrate aminotransferase / (S)-3-amino-2-methylpropionate transaminase / 5-aminovalerate transaminase: CVV65_03395.
* Acetyl-CoA => Malonyl-CoA. ATP + Acetyl-CoA + HCO3- <=> ADP + Orthophosphate + Malonyl-CoA (R00742, EC 6.4.1.2). Catalysed by acetyl-CoA carboxylase, biotin carboxylase subunit: CVV65_02990, accC (CVV65_05085); acetyl-CoA carboxylase carboxyl transferase subunit alpha: CVV65_12125; acetyl-CoA carboxylase carboxyl transferase subunit beta: CVV65_12130; acetyl-CoA carboxylase biotin carboxyl carrier protein: CVV65_02995, CVV65_03370, accB (CVV65_05080).
* (S)-Methylmalonate semialdehyde => Propanoyl-CoA. (S)-Methylmalonate semialdehyde + CoA + NAD+ <=> Propanoyl-CoA + CO2 + NADH + H+ (R00935, EC 1.2.1.27). Catalysed by malonate-semialdehyde dehydrogenase (acetylating) / methylmalonate-semialdehyde dehydrogenase: mmsA.
* Succinate <=> Succinyl-CoA. ATP + Succinate + CoA <=> ADP + Orthophosphate + Succinyl-CoA (R00405, EC 6.2.1.5). Catalysed by succinyl-CoA synthetase alpha subunit: CVV65_08970; succinyl-CoA synthetase beta subunit: CVV65_08975.
* (S)-Lactaldehyde <=> Methylglyoxal. (S)-Lactaldehyde + NADP+ <=> Methylglyoxal + NADPH + H+ (R02260, EC 1.1.1.283). Catalysed by methylglyoxal/glyoxal reductase: CVV65_03180.

The pathway described above: Propanoate metabolism - Kyrpidia spormannii
KEGG pathway kyr00640
Class: Metabolism > Carbohydrate metabolism
